Fatty acid biosynthesis in unclassified Sutterellaceae (metagenomic species pangenome msp_1152)
Subsystem of Gut microbiome atlas model msp_1152, a genome-scale metabolic model of unclassified Sutterellaceae (metagenomic species pangenome msp_1152). It holds 40 reactions.
The model file names no subsystems; reactions are grouped by the subsystem or pathway that their identifiers have in BiGG, VMH, KEGG or MetaCyc, so a group may be only a fragment of its pathway.

1. Acetyl-CoA:carbon-dioxide ligase (ADP-forming), EC 6.4.1.2
   ATP + Acetyl-CoA + H2CO3 <=> ADP + Phosphate + H+ + Malonyl-CoA  (cytosol)

2. Palmitate:CoA ligase (AMP-forming), EC 6.2.1.3
   ATP + CoA + H+ + Palmitate => PPi + AMP + Palmitoyl-CoA  (cytosol)

3. (3R)-3-Hydroxybutanoyl-[acyl-carrier-protein] hydro-lyase, EC 4.2.1.58
   (R)-3-Hydroxybutanoyl-[acyl-carrier protein] <=> H2O + But-2-enoyl-[acyl-carrier protein]  (cytosol)

4. Butyryl-[acyl-carrier protein]:malonyl-CoA, EC 1.3.1.9, 2.3.1.86
   NADH + H+ + But-2-enoyl-[acyl-carrier protein] => NAD + Butyryl-ACP  (cytosol)

5. butyryl-[acyl-carrier protein]:malonyl-[acyl-carrier-protein], EC 2.3.1.41, 2.3.1.85, 2.3.1.86, 2.3.1.179, 2.3.1.180
   H+ + Butyryl-ACP + Malonyl-acyl-carrierprotein- => CO2 + 3-Oxohexanoyl-[acp] + ACP  (cytosol)

6. (3R)-3-Hydroxyhexanoyl-[acyl-carrier-protein]:NADP+ oxidoreductase, EC 1.1.1.100, 2.3.1.85, 2.3.1.86
   NADPH + H+ + 3-Oxohexanoyl-[acp] => NADP + D-3-Hydroxyhexanoyl-[acp]  (cytosol)

7. (3R)-3-Hydroxybutanoyl-[acyl-carrier-protein] hydro-lyase, EC 2.3.1.85, 2.3.1.86, 4.2.1.58
   D-3-Hydroxyhexanoyl-[acp] <=> H2O + (2E)-Hexenoyl-[acp]  (cytosol)

8. Hexanoyl-[acyl-carrier protein]:malonyl-CoA, EC 1.3.1.9, 2.3.1.86
   NADH + H+ + (2E)-Hexenoyl-[acp] => NAD + Hexanoyl-ACP  (cytosol)

9. hexanoyl-[acyl-carrier protein]:malonyl-[acyl-carrier-protein], EC 2.3.1.41, 2.3.1.85, 2.3.1.86, 2.3.1.179, 2.3.1.180
   H+ + Hexanoyl-ACP + Malonyl-acyl-carrierprotein- => CO2 + 3-oxooctanoyl-acp + ACP  (cytosol)

10. (3R)-3-Hydroxyoctanoyl-[acyl-carrier-protein]:NADP+ oxidoreductase, EC 1.1.1.100, 2.3.1.85, 2.3.1.86
   NADPH + H+ + 3-oxooctanoyl-acp => NADP + (R)-3-Hydroxyoctanoyl-[acyl-carrier protein]  (cytosol)

11. (3R)-3-Hydroxybutanoyl-[acyl-carrier-protein] hydro-lyase, EC 2.3.1.85, 2.3.1.86, 4.2.1.58, 4.2.1.59, 4.2.1.61
   (R)-3-Hydroxyoctanoyl-[acyl-carrier protein] <=> H2O + (2E)-Octenoyl-[acp]  (cytosol)

12. Octanoyl-[acyl-carrier protein]:malonyl-CoA, EC 1.3.1.9, 2.3.1.86
   NADH + H+ + (2E)-Octenoyl-[acp] => NAD + Octanoyl-ACP  (cytosol)

13. Octanoyl-[acyl-carrier protein]:malonyl-[acyl-carrier-protein], EC 2.3.1.41, 2.3.1.85, 2.3.1.86, 2.3.1.179, 2.3.1.180
   H+ + Octanoyl-ACP + Malonyl-acyl-carrierprotein- => CO2 + 3-oxodecanoyl-acp + ACP  (cytosol)

14. (3R)-3-Hydroxydecanoyl-[acyl-carrier-protein]:NADP+ oxidoreductase, EC 1.1.1.100, 2.3.1.85, 2.3.1.86
   NADPH + H+ + 3-oxodecanoyl-acp => NADP + (R)-3-Hydroxydecanoyl-[acyl-carrier protein]  (cytosol)

15. (3R)-3-Hydroxybutanoyl-[acyl-carrier-protein] hydro-lyase, EC 2.3.1.85, 2.3.1.86, 4.2.1.58, 4.2.1.60, 4.2.1.61
   (R)-3-Hydroxydecanoyl-[acyl-carrier protein] <=> H2O + (2E)-Decenoyl-[acp]  (cytosol)

16. Decanoyl-[acyl-carrier protein]:malonyl-CoA, EC 1.3.1.9, 2.3.1.86
   NADH + H+ + (2E)-Decenoyl-[acp] => NAD + Decanoyl-ACP  (cytosol)

17. Decanoyl-[acyl-carrier protein]:malonyl-[acyl-carrier-protein], EC 2.3.1.41, 2.3.1.85, 2.3.1.86, 2.3.1.179, 2.3.1.180
   H+ + Decanoyl-ACP + Malonyl-acyl-carrierprotein- => CO2 + 3-oxododecanoyl-acp + ACP  (cytosol)

18. (3R)-3-Hydroxydodecanoyl-[acyl-carrier-protein]:NADP+ oxidoreductase, EC 1.1.1.100, 2.3.1.85, 2.3.1.86
   NADPH + H+ + 3-oxododecanoyl-acp => NADP + D-3-Hydroxydodecanoyl-[acp]  (cytosol)

19. (3R)-3-Hydroxybutanoyl-[acyl-carrier-protein] hydro-lyase, EC 2.3.1.85, 2.3.1.86, 4.2.1.58, 4.2.1.60, 4.2.1.61
   D-3-Hydroxydodecanoyl-[acp] <=> H2O + (2E)-Dodecenoyl-[acp]  (cytosol)

20. Dodecanoyl-[acyl-carrier protein]:malonyl-CoA, EC 1.3.1.9, 2.3.1.86
   NADH + H+ + (2E)-Dodecenoyl-[acp] => NAD + Dodecanoyl-ACP  (cytosol)

21. dodecanoyl-[acyl-carrier-protein]:malonyl-[acyl-carrier-protein], EC 2.3.1.41, 2.3.1.85, 2.3.1.86, 2.3.1.179, 2.3.1.180
   H+ + Dodecanoyl-ACP + Malonyl-acyl-carrierprotein- => CO2 + 3-oxotetradecanoyl-acp + ACP  (cytosol)

22. (3R)-3-Hydroxytetradecanoyl-[acyl-carrier-protein]:NADP+, EC 1.1.1.100, 2.3.1.85, 2.3.1.86
   NADPH + H+ + 3-oxotetradecanoyl-acp => NADP + HMA  (cytosol)

23. (3R)-3-Hydroxypalmitoyl-[acyl-carrier-protein] hydro-lyase, EC 2.3.1.85, 2.3.1.86, 4.2.1.61
   HMA <=> H2O + (2E)-Tetradecenoyl-[acp]  (cytosol)

24. Tetradecanoyl-[acyl-carrier protein]:malonyl-CoA, EC 1.3.1.9, 2.3.1.86
   NADH + H+ + (2E)-Tetradecenoyl-[acp] => NAD + Myristoyl-ACP  (cytosol)

25. Tetradecanoyl-[acyl-carrier protein]:malonyl-[acyl-carrier-protein], EC 2.3.1.41, 2.3.1.85, 2.3.1.86, 2.3.1.179, 2.3.1.180
   H+ + Myristoyl-ACP + Malonyl-acyl-carrierprotein- => CO2 + 3-oxohexadecanoyl-acp + ACP  (cytosol)

26. (3R)-3-Hydroxypalmitoyl-[acyl-carrier-protein]:NADP+ oxidoreductase, EC 1.1.1.100, 2.3.1.85, 2.3.1.86
   NADPH + H+ + 3-oxohexadecanoyl-acp => NADP + R-3-hydroxypalmitoyl-acyl-carrierprotein-  (cytosol)

27. (3R)-3-Hydroxypalmitoyl-[acyl-carrier-protein] hydro-lyase, EC 2.3.1.85, 2.3.1.86, 4.2.1.61
   R-3-hydroxypalmitoyl-acyl-carrierprotein- <=> H2O + (2E)-Hexadecenoyl-[acp]  (cytosol)

28. Hexadecanoyl-[acyl-carrier protein]:malonyl-CoA, EC 1.3.1.9, 2.3.1.86
   NADH + H+ + (2E)-Hexadecenoyl-[acp] => NAD + hexadecanoyl-acp  (cytosol)

29. Hexadecanoyl-[acyl-carrier protein:malonyl-CoA, EC 1.3.1.10, 2.3.1.85
   NADPH + H+ + (2E)-Hexadecenoyl-[acp] => NADP + hexadecanoyl-acp  (cytosol)

30. Tetradecanoyl-[acyl-carrier protein]:malonyl-CoA, EC 1.3.1.10, 2.3.1.85
   NADPH + H+ + (2E)-Tetradecenoyl-[acp] => NADP + Myristoyl-ACP  (cytosol)

31. Dodecanoyl-[acyl-carrier protein]: malonyl-CoA, EC 1.3.1.10, 2.3.1.85
   NADPH + H+ + (2E)-Dodecenoyl-[acp] => NADP + Dodecanoyl-ACP  (cytosol)

32. Decanoyl-[acyl-carrier protein]:malonyl-CoA, EC 1.3.1.10, 2.3.1.85
   NADPH + H+ + (2E)-Decenoyl-[acp] => NADP + Decanoyl-ACP  (cytosol)

33. Octanoyl-[acyl-carrier protein]:malonyl-CoA, EC 1.3.1.10, 2.3.1.85
   NADPH + H+ + (2E)-Octenoyl-[acp] => NADP + Octanoyl-ACP  (cytosol)

34. Hexanoyl-[acyl-carrier protein]:oxoacyl- and enoyl-reducing and, EC 1.3.1.10, 2.3.1.85
   NADPH + H+ + (2E)-Hexenoyl-[acp] => NADP + Hexanoyl-ACP  (cytosol)

35. Butyryl-[acyl-carrier protein]:malonyl-CoA, EC 1.3.1.10
   NADPH + H+ + But-2-enoyl-[acyl-carrier protein] => NADP + Butyryl-ACP  (cytosol)

36. (3R)-3-Hydroxybutanoyl-[acyl-carrier protein]:NADP+ oxidoreductase, EC 1.1.1.100, 2.3.1.85, 2.3.1.86
   NADP + (R)-3-Hydroxybutanoyl-[acyl-carrier protein] <=> NADPH + H+ + Acetoacetyl-ACP  (cytosol)

37. Acyl-[acyl-carrier-protein]:malonyl-[acyl-carrier-protein], EC 2.3.1.41, 2.3.1.85, 2.3.1.86, 2.3.1.179, 2.3.1.180
   H+ + Malonyl-acyl-carrierprotein- + Acetyl-ACP => CO2 + Acetoacetyl-ACP + ACP  (cytosol)

38. 3oxoacyl-acp reductase (c18:0), EC 1.1.1.100
   NADPH + H+ + 3-Oxostearoyl-[acp] => NADP + 3-Hydroxystearoyl-[acp]  (cytosol)

39. 3hydroxyacyl-acp dehydratase (c18:0), EC 4.2.1.-
   H2O + (2E)-Octadecenoyl-[acp] => 3-Hydroxystearoyl-[acp]  (cytosol)

40. rxn07579, EC 1.3.1.-
   NADH + H+ + (2E)-Octadecenoyl-[acp] => NAD + Stearoyl-[acyl-carrier protein]  (cytosol)